Propanoyl-CoA degradation in Candidatus Rhodobacter oscarellae

Class: Metabolic intermediate metabolism. Proteins placed by automatic annotation (unreviewed entries).

Sub-pathway: succinyl-CoA from propanoyl-CoA
Step 1 of 3: propionyl-CoA carboxylase (EC 6.4.1.3). Genes: AIOL_001067 (A0A0J9E068)
  propanoyl-CoA + hydrogencarbonate + ATP = (S)-methylmalonyl-CoA + ADP + phosphate + H(+) [RHEA:23720]
